Lipoprotein biosynthesis (diacylglyceryl transfer) in Methylobacterium oryzae CBMB20

Class: Protein modification. Proteins placed by automatic annotation (unreviewed entries).

Member: phosphatidylglycerol--prolipoprotein diacylglyceryl transferase (EC 2.5.1.145). Genes: lgt (MOC_5987, A0A089P249)
  L-cysteinyl-[prolipoprotein] + a 1,2-diacyl-sn-glycero-3-phospho-(1'-sn-glycerol) = an S-1,2-diacyl-sn-glyceryl-L-cysteinyl-[prolipoprotein] + sn-glycerol 1-phosphate + H(+) [RHEA:56712]
